L-lysine biosynthesis via DAP pathway in Persicirhabdus sediminis

Class: Amino-acid biosynthesis. Proteins placed by automatic annotation (unreviewed entries).

Sub-pathway: (S)-tetrahydrodipicolinate from L-aspartate
Step 1 of 4: aspartate kinase (EC 2.7.2.4). Genes: JIN82_04230 (A0A8J7SID2)
  L-aspartate + ATP = 4-phospho-L-aspartate + ADP [RHEA:23776]
Step 2 of 4: aspartate-semialdehyde dehydrogenase (EC 1.2.1.11). Genes: asd (JIN82_12900, A0A8J7MFW8)
  L-aspartate 4-semialdehyde + phosphate + NADP(+) = 4-phospho-L-aspartate + NADPH + H(+) [RHEA:24284]
Step 3 of 4: 4-hydroxy-tetrahydrodipicolinate synthase (EC 4.3.3.7). Genes: dapA (JIN82_06985, A0A8J7MC38)
  L-aspartate 4-semialdehyde + pyruvate = (2S,4S)-4-hydroxy-2,3,4,5-tetrahydrodipicolinate + H2O + H(+) [RHEA:34171]
Step 4 of 4: 4-hydroxy-tetrahydrodipicolinate reductase (EC 1.17.1.8). Genes: dapB (JIN82_08135, A0A8J7SMI5)
  (S)-2,3,4,5-tetrahydrodipicolinate + NAD(+) + H2O = (2S,4S)-4-hydroxy-2,3,4,5-tetrahydrodipicolinate + NADH + H(+) [RHEA:35323]
  (S)-2,3,4,5-tetrahydrodipicolinate + NADP(+) + H2O = (2S,4S)-4-hydroxy-2,3,4,5-tetrahydrodipicolinate + NADPH + H(+) [RHEA:35331]

Sub-pathway: LL-2,6-diaminopimelate from (S)-tetrahydrodipicolinate (aminotransferase route)
Step 1 of 1: LL-diaminopimelate aminotransferase (EC 2.6.1.83). Genes: JIN82_04600 (A0A8J7SJX7)
  (2S,6S)-2,6-diaminopimelate + 2-oxoglutarate = (S)-2,3,4,5-tetrahydrodipicolinate + L-glutamate + H2O + H(+) [RHEA:23988]

Sub-pathway: DL-2,6-diaminopimelate from LL-2,6-diaminopimelate
Step 1 of 1: diaminopimelate epimerase (EC 5.1.1.7). Genes: dapF (JIN82_07045, A0A8J7MD15)
  (2S,6S)-2,6-diaminopimelate = meso-2,6-diaminopimelate [RHEA:15393]

Sub-pathway: L-lysine from DL-2,6-diaminopimelate
Step 1 of 1: diaminopimelate decarboxylase (EC 4.1.1.20). Genes: lysA (JIN82_13510, A0A8J7MG65)
  meso-2,6-diaminopimelate + H(+) = L-lysine + CO2 [RHEA:15101]
